Organism: Lolium perenne
Source: MapMan bin assignment (PLAZA 5.0)

Genes assigned to this bin (3):
- V3.Lp_chr1_0G10586
- V3.Lp_chr5_0G7690
- V3.Lp_chr6_0G13216

MapMan bin: Nutrient uptake > metal homeostasis > iron > long-distance iron transport > metal chelator nicotianamine transporter (TCR)
Identifier: 25.4.2.5.3
Parent bin: Nutrient uptake > metal homeostasis > iron > long-distance iron transport
